Thiamine diphosphate biosynthesis in Sinocyclocheilus grahami

Class: Cofactor biosynthesis. Proteins placed by automatic annotation (unreviewed entries).

Sub-pathway: thiamine diphosphate from thiamine
Step 1 of 1. Genes: tpk1 (A0A672NUA2)
  thiamine + UTP = thiamine diphosphate + UMP + H(+) [RHEA:79423]
